One subsystem of Gut microbiome atlas model msp_0747, a genome-scale metabolic model of unclassified Oscillospiraceae (metagenomic species pangenome msp_0747): 8 reactions.
The model file names no subsystems; reactions are grouped by the subsystem or pathway that their identifiers have in BiGG, VMH, KEGG or MetaCyc, so a group may be only a fragment of its pathway.

1. butyraldehyde:NAD+ oxidoreductase (CoA-acetylating), EC 1.2.1.10, 1.2.1.57
   NAD + CoA + Butanal -> NADH + H+ + Butyryl-CoA  (cytosol)

2. Butanoyl-CoA:orthophosphate butanoyltransferase, EC 2.3.1.19
   Phosphate + H+ + Butyryl-CoA <-> CoA + Butanoylphosphate  (cytosol)

3. ATP:butyrate 1-phosphotransferase, EC 2.7.2.7
   ADP + Butanoylphosphate -> ATP + H+ + Butyrate  (cytosol)

4. Butanoyl-CoA:acetate CoA-transferase, EC 2.8.3.8
   Acetate + Butyryl-CoA -> Acetyl-CoA + Butyrate  (cytosol)

5. acetyl-CoA: 4-hydroxybutanoate CoA transferase, EC 2.8.3.-
   Acetyl-CoA + 4-Hydroxybutanoate <-> Acetate + 4-Hydroxybutyryl-CoA  (cytosol)

6. 4-hydroxybutyryl-CoA dehydratase, EC 4.2.1.120
   4-Hydroxybutyryl-CoA <-> H2O + 3-Butenoyl-CoA  (cytosol)

7. Vinylacetyl-CoA delta3-delta2-isomerase, EC 5.3.3.3
   3-Butenoyl-CoA <-> Crotonyl-CoA  (cytosol)

8. 4-Hydroxybutanoate:NAD+ oxidoreductase, EC 1.1.1.61
   NADH + H+ + 4-Oxobutanoate -> NAD + 4-Hydroxybutanoate  (cytosol)

Subsystem: Butanoate metabolism